Heme O biosynthesis in Aureicoccus marinus

Class: Porphyrin-containing compound metabolism. Proteins placed by automatic annotation (unreviewed entries).

Sub-pathway: heme O from protoheme
Step 1 of 1: heme o synthase (EC 2.5.1.141). Genes: ctaB (BST99_08930, A0A2S7T8K3)
  heme b + (2E,6E)-farnesyl diphosphate + H2O = Fe(II)-heme o + diphosphate [RHEA:28070]
